FMN biosynthesis in Clavibacter michiganensis

Class: Cofactor biosynthesis. Proteins placed by automatic annotation (unreviewed entries).

Sub-pathway: FMN from riboflavin (ATP route)
Step 1 of 1: riboflavin kinase (EC 2.7.1.26); FAD synthase (EC 2.7.7.2). Genes: ribF (BFL37_07630, A0A251YMC1)
  riboflavin + ATP = FMN + ADP + H(+) [RHEA:14357]
  FMN + ATP + H(+) = FAD + diphosphate [RHEA:17237]
